CDP-diacylglycerol biosynthesis in Anoxybacillus tengchongensis

Class: Phospholipid metabolism. Proteins placed by automatic annotation (unreviewed entries).

Sub-pathway: CDP-diacylglycerol from sn-glycerol 3-phosphate
Step 3 of 3: phosphatidate cytidylyltransferase (EC 2.7.7.41). Genes: HNQ82_000573 (A0A7W9YPC7)
  a 1,2-diacyl-sn-glycero-3-phosphate + CTP + H(+) = a CDP-1,2-diacyl-sn-glycerol + diphosphate [RHEA:16229]
